Alanine, aspartate and glutamate metabolism - Candidatus Purcelliella pentastirinorum
KEGG pathway ppet00250
Organism: Candidatus Purcelliella pentastirinorum (Prokaryotes > Bacteria > Enterobacteria > Purcelliella)
Genes are placed on KEGG's reference pathway by orthology. The organism may not use every step.
Class: Metabolism > Amino acid metabolism

Reactions
- L-Glutamine => D-Glucosamine 6-phosphate. L-Glutamine + D-Fructose 6-phosphate <=> L-Glutamate + D-Glucosamine 6-phosphate (R00768, EC 2.6.1.16). Catalysed by glutamine---fructose-6-phosphate transaminase (isomerizing): C9I82_244.
- L-Aspartate => N6-(1,2-Dicarboxyethyl)-AMP. GTP + IMP + L-Aspartate <=> GDP + Orthophosphate + N6-(1,2-Dicarboxyethyl)-AMP (R01135, EC 6.3.4.4). Catalysed by adenylosuccinate synthase: C9I82_174.
- N6-(1,2-Dicarboxyethyl)-AMP => Fumarate. N6-(1,2-Dicarboxyethyl)-AMP <=> Fumarate + AMP (R01083, EC 4.3.2.2). Catalysed by adenylosuccinate lyase: C9I82_249.
